Organism: Paenibacillus endophyticus. Proteins placed by automatic annotation (unreviewed entries).

Sub-pathway: XMP from xanthine
Step 1 of 1: xanthine phosphoribosyltransferase (EC 2.4.2.22). Genes: xpt (FHS16_003092, A0A7W5C8E7), xpt (FHS16_003103, A0A7W5C996)
  XMP + diphosphate = xanthine + 5-phospho-alpha-D-ribose 1-diphosphate [RHEA:10800]

Pathway: XMP biosynthesis via salvage pathway (purine metabolism) in Paenibacillus endophyticus.
